MapMan bin: Cytoskeleton organisation > microtubular network > microtubule dynamics > microtubule (MT) plus-end-tracking > MT plus-end-tracking protein (EB1)
Species: Eragrostis curvula
Database: MapMan bin assignment (PLAZA 5.0)
Identifier: 20.1.5.1.1
Parent bin: Cytoskeleton organisation > microtubular network > microtubule dynamics > microtubule (MT) plus-end-tracking

Genes assigned to this bin (4):
EJB05_54120, EJB05_27406, EJB05_23862, EJB05_39855
